Phenylalanine metabolism - Sphingobacterium psychroaquaticum
KEGG pathway spsc00360
Organism: Sphingobacterium psychroaquaticum (Prokaryotes > Bacteria > Bacteroidota > Sphingobacterium)
The steps and any description are KEGG's general ones. This genome's genes are matched to them by orthology.
Class: Metabolism > Amino acid metabolism

Reactions:
  Phenylacetyl-CoA => 2-(1,2-Epoxy-1,2-dihydrophenyl)acetyl-CoA. Phenylacetyl-CoA + Oxygen + NADPH + H+ <=> 2-(1,2-Epoxy-1,2-dihydrophenyl)acetyl-CoA + H2O + NADP+ (R09838, EC 1.14.13.149). Catalysed by ring-1,2-phenylacetyl-CoA epoxidase subunit PaaE: E2P86_10225.
  Phenylpyruvate <=> L-Phenylalanine. L-Phenylalanine + 2-Oxoglutarate <=> Phenylpyruvate + L-Glutamate (R00694, EC 2.6.1.1, 2.6.1.9). Catalysed by aspartate aminotransferase: E2P86_12660, E2P86_07560; histidinol-phosphate aminotransferase: hisC (E2P86_02400).
  D-Phenylalanine => Phenylpyruvate. D-Phenylalanine + H2O + Quinone <=> Phenylpyruvate + Ammonia + Hydroquinone (R01374, EC 1.4.5.1). Catalysed by D-amino-acid dehydrogenase: E2P86_12475.
  Phenylpyruvate => 2-Hydroxyphenylacetate. Phenylpyruvate + Oxygen <=> 2-Hydroxyphenylacetate + CO2 (R01372, EC 1.13.11.27). Catalysed by 4-hydroxyphenylpyruvate dioxygenase: hppD (E2P86_13845).
  L-Phenylalanine => L-Tyrosine. Tetrahydrobiopterin + L-Phenylalanine + Oxygen <=> Dihydrobiopterin + L-Tyrosine + H2O (R01795, EC 1.14.16.1). Catalysed by phenylalanine-4-hydroxylase: E2P86_13865.
